Organism: Mus musculus (translated from human by orthology)
Evidence: text mining, prediction, high-throughput screens or automatic expansion of pathway diagrams; not curated as such by hand

Text-mined or predicted regulation:
1. Cdk2 (Cyclin-dependent kinase 2) acts on [this gene product] [NetworKIN; PMID 17570479]
2. Mapk8 acts on [this gene product] [NetworKIN; PMID 17570479]
3. Mxd1 induces transcription of [this gene product] [ExTRI; PMID 12876282, 19526459]
4. Ar (Androgen receptor) regulates transcription of [this gene product] [HTRIdb, ReMap, DoRothEA confidence D; PMID 20610535]
5. Cebpg (CCAAT/enhancer-binding protein gamma) induces transcription of [this gene product] [ExTRI; PMID 21345218]
6. Hif1a (Hypoxia-inducible factor 1-alpha) induces transcription of [this gene product] [ExTRI, ReMap, DoRothEA confidence D; PMID 23459071]
7. Transcription factors without a cited paper, each regulates transcription of [this gene product]: Ahr, Arid3a, Arnt, Ascl1, Atf1, Atf7, Batf, Bcl6, Bhlhe22, Bhlhe40, Bmal1, Cebpd, Clock, Creb1, Creb3, Crem, Elf1, Erg, Esrra, Etv1, Fli1, Fosl1, Fosl2, Foxa2, Foxo1, Foxp2, Gabpa, Gata1, Gm28047, Grhl2, Hmgn3, Hnf4g, Hsf1, Irf9, Jun, Junb, Jund, Kdm5b, Klf1, Klf13, Klf4, Klf5, Klf9, Kmt2a, Maf, Max, Maz, Mbd1, Meis2, Mnt, Mxi1, Myb, Myc, Mynn, Myod1, Ncoa1, Ncoa2, Ncoa3, Neurod1, Nfe2, Nfe2l2, Nfic, Nfya, Nme2, Nr2f2, Nr2f6, Nr3c1, Nr4a1, Nrf1, Pax8, Pbx2, Pgr, Pknox1, Pou4f2, Pou5f1, Prox1, Rara, Rbpj, Rela, Runx2, Runx3, Satb1, Setdb1, Six2, Smad1, Smad3, Snai2, Sox6, Srebf2, Srf, Stat5a, Stat5b, Tal1, Tbx21, Tcf7, Tead4, Terf1, Tfap4, Thap1, Tp63, Tp73, Twist1, Usf1, Yy1, Zbtb7a, Zeb2, Zfp384, Zfp644, Zhx2, Zkscan1, Znf143, Znf207, Znf592, Znf750 [ReMap, DoRothEA confidence D]; Bcl11a, E2f6, Ebf1, Sp1, Spi1, Tcf12 [ENCODE-distal, ReMap, DoRothEA confidence D]; Brca1 [ENCODE-proximal]; Chd2, Ep300, Irf4, Mef2a, Mef2c, Zeb1 [ENCODE-distal]; Ctcf, Esr1, Ets1, Foxa1, Foxp1, Gata2, Hnf4a, Mitf, Prdm14, Stat1, Tfap2c, Znf263 [PAZAR, ReMap, DoRothEA confidence B]; E2f1, E2f4, Fos, Gata3, Sox2 [PAZAR, DoRothEA confidence D]; Egr1 [ENCODE-distal, PAZAR, ReMap, DoRothEA confidence B]; Ikzf1, Nr2f1 [HOCOMOCO, ReMap, DoRothEA confidence C]; Lyl1, Rxra [ARACNe-GTEx, ReMap, DoRothEA confidence C]; Pax5 [ENCODE-distal, JASPAR, ReMap, DoRothEA confidence C]; Tcf3 [ARACNe-GTEx, JASPAR, ReMap, DoRothEA confidence B]; Zbtb33 [ENCODE-proximal, HOCOMOCO, JASPAR, ReMap, DoRothEA confidence C]
8. Phosphorylation at Ser428 by Cdk2 [KEA; PMID 17570479]; Mapk8 [KEA; PMID 17570479]
9. Phosphorylation at Thr644 by Ttk [REACH, RLIMS-P, Sparser; PMID 28072388]

Target: Mad1l1
Identifier: Q9WTX8
Protein name: Mitotic spindle assembly checkpoint protein MAD1